Nitrate reduction (assimilation) in Fragilariopsis cylindrus CCMP1102

Class: Nitrogen metabolism. Proteins placed by automatic annotation (unreviewed entries).

Other members. Genes: FRACYDRAFT_200565 (A0A1E7EL49)
